MapMan bin: Lipid metabolism > fatty acid biosynthesis > plastidial fatty acid synthase (ptFAS) system
Species: Micromonas commoda
Database: MapMan bin assignment (PLAZA 5.0)
Identifier: 5.1.4
Parent bin: Lipid metabolism > fatty acid biosynthesis
Child terms with annotated genes: Lipid metabolism > fatty acid biosynthesis > plastidial fatty acid synthase (ptFAS) system > acyl carrier protein (ptACP) (1); Lipid metabolism > fatty acid biosynthesis > plastidial fatty acid synthase (ptFAS) system > ketoacyl-ACP synthase (ptKAS) activities (2); Lipid metabolism > fatty acid biosynthesis > plastidial fatty acid synthase (ptFAS) system > hydroxyacyl-ACP dehydratase (ptHD) (1); Lipid metabolism > fatty acid biosynthesis > plastidial fatty acid synthase (ptFAS) system > ketoacyl-ACP reductase (KAR) (1); Lipid metabolism > fatty acid biosynthesis > plastidial fatty acid synthase (ptFAS) system > enoyl-ACP reductase (ER) (1)

Lipid metabolism > fatty acid biosynthesis > plastidial fatty acid synthase (ptFAS) system > acyl carrier protein (ptACP) (1):
MCO16G287

Lipid metabolism > fatty acid biosynthesis > plastidial fatty acid synthase (ptFAS) system > ketoacyl-ACP synthase (ptKAS) activities (2):
MCO03G154, MCO13G022

Lipid metabolism > fatty acid biosynthesis > plastidial fatty acid synthase (ptFAS) system > hydroxyacyl-ACP dehydratase (ptHD) (1):
- MCO11G889

Lipid metabolism > fatty acid biosynthesis > plastidial fatty acid synthase (ptFAS) system > ketoacyl-ACP reductase (KAR) (1):
MCO01G697

Lipid metabolism > fatty acid biosynthesis > plastidial fatty acid synthase (ptFAS) system > enoyl-ACP reductase (ER) (1):
- MCO16G123
